Organism: Raphidocelis subcapitata. Proteins placed by automatic annotation (unreviewed entries).

Sub-pathway: acetoacetate from (S)-3-hydroxy-3-methylglutaryl-CoA
Step 1 of 1: hydroxymethylglutaryl-CoA lyase (EC 4.1.3.4). Genes: Rsub_10980 (A0A2V0PLT4)
  (3S)-3-hydroxy-3-methylglutaryl-CoA = acetoacetate + acetyl-CoA [RHEA:24404]

Pathway: (S)-3-hydroxy-3-methylglutaryl-CoA degradation (metabolic intermediate metabolism) in Raphidocelis subcapitata.
